Organism: Corynebacterium heidelbergense. Proteins placed by automatic annotation (unreviewed entries).

Sub-pathway: L-serine from 3-phospho-D-glycerate
Step 1 of 3: phosphoglycerate dehydrogenase (EC 1.1.1.95); 2-oxoglutarate reductase (EC 1.1.1.399). Genes: DLJ54_06650 (A0A364V563)
  (2R)-3-phosphoglycerate + NAD(+) = 3-phosphooxypyruvate + NADH + H(+) [RHEA:12641]
  (R)-2-hydroxyglutarate + NAD(+) = 2-oxoglutarate + NADH + H(+) [RHEA:49612]
Step 2 of 3: phosphoserine transaminase (EC 2.6.1.52). Genes: serC (DLJ54_07460, A0A364V4P6)
  O-phospho-L-serine + 2-oxoglutarate = 3-phosphooxypyruvate + L-glutamate [RHEA:14329]
  4-(phosphooxy)-L-threonine + 2-oxoglutarate = (R)-3-hydroxy-2-oxo-4-phosphooxybutanoate + L-glutamate [RHEA:16573]
Step 3 of 3: phosphoserine phosphatase (EC 3.1.3.3). Genes: serB (DLJ54_07515, A0A364V4P5)
  O-phospho-L-serine + H2O = L-serine + phosphate [RHEA:21208]
  O-phospho-D-serine + H2O = D-serine + phosphate [RHEA:24873]

Pathway: L-serine biosynthesis (amino-acid biosynthesis) in Corynebacterium heidelbergense.
